# Flagellar assembly - Marinagarivorans cellulosilyticus
KEGG pathway marq02040
Organism: Marinagarivorans cellulosilyticus (Prokaryotes > Bacteria > other Gammaproteobacteria > Marinagarivorans)
Genes are placed on KEGG's reference pathway by orthology. The organism may not use every step.
Only part of this genome's gene assignments is listed here.
Class: Cellular Processes > Cell motility

Genes
MARGE09_P3498: flagellar hook-associated protein 1 FlgK [K02396]
MARGE09_P3496: flagellin [K02406]
MARGE09_P3444: flagellar motor switch protein FliG [K02410]
MARGE09_P3442: flagellum-specific ATP synthase [K02412; EC 7.4.2.8]
MARGE09_P1585: RNA polymerase primary sigma factor [K03086]
MARGE09_P2518: two-component system, response regulator FlrC [K10943]
